Phosphatidylethanolamine biosynthesis in Turneriella parva DSM 21527

Class: Phospholipid metabolism. Proteins placed by automatic annotation (unreviewed entries).

Sub-pathway: phosphatidylethanolamine from CDP-diacylglycerol
Step 2 of 2: phosphatidylserine decarboxylase (EC 4.1.1.65). Genes: psd (Turpa_3020, I4B8Q2)
  a 1,2-diacyl-sn-glycero-3-phospho-L-serine + H(+) = a 1,2-diacyl-sn-glycero-3-phosphoethanolamine + CO2 [RHEA:20828]
